Purine metabolism - Phycodurus eques (leafy seadragon)
KEGG pathway pee00230
Organism: Phycodurus eques (leafy seadragon) (Eukaryotes > Animals > Fishes > other Teleostei)
Projected from a reference pathway through KEGG orthologs, so not all of it need apply to this organism.
Class: Metabolism > Nucleotide metabolism

[De novo purine biosynthesis, PRPP + glutamine => IMP (module M00048, complete in this genome)]
Step 1: 5-Phospho-alpha-D-ribose 1-diphosphate + L-Glutamine => 5-Phosphoribosylamine. 5-Phosphoribosylamine + Diphosphate + L-Glutamate <=> L-Glutamine + 5-Phospho-alpha-D-ribose 1-diphosphate + H2O (R01072, EC 2.4.2.14). Catalysed by amidophosphoribosyltransferase: ppat (133405977).
Step 2: 5-Phosphoribosylamine => 5'-Phosphoribosylglycinamide. ATP + 5-Phosphoribosylamine + Glycine <=> ADP + Orthophosphate + 5'-Phosphoribosylglycinamide (R04144, EC 6.3.4.13). Catalysed by phosphoribosylamine--glycine ligase / phosphoribosylglycinamide formyltransferase / phosphoribosylformylglycinamidine cyclo-ligase: gart (133412147).
Step 3: 5'-Phosphoribosylglycinamide => 5'-Phosphoribosyl-N-formylglycinamide. 10-Formyltetrahydrofolate + 5'-Phosphoribosylglycinamide <=> Tetrahydrofolate + 5'-Phosphoribosyl-N-formylglycinamide (R04325, EC 2.1.2.2). Catalysed by phosphoribosylamine--glycine ligase / phosphoribosylglycinamide formyltransferase / phosphoribosylformylglycinamidine cyclo-ligase: gart.
Step 4: 5'-Phosphoribosyl-N-formylglycinamide => 2-(Formamido)-N1-(5'-phosphoribosyl)acetamidine. ATP + 5'-Phosphoribosyl-N-formylglycinamide + L-Glutamine + H2O <=> ADP + Orthophosphate + 2-(Formamido)-N1-(5'-phosphoribosyl)acetamidine + L-Glutamate (R04463, EC 6.3.5.3). Catalysed by phosphoribosylformylglycinamidine synthase: pfas (133406146).
Step 5: 2-(Formamido)-N1-(5'-phosphoribosyl)acetamidine => Aminoimidazole ribotide. ATP + 2-(Formamido)-N1-(5'-phosphoribosyl)acetamidine <=> ADP + Orthophosphate + Aminoimidazole ribotide (R04208, EC 6.3.3.1). Catalysed by phosphoribosylamine--glycine ligase / phosphoribosylglycinamide formyltransferase / phosphoribosylformylglycinamidine cyclo-ligase: gart.
Step 6: Aminoimidazole ribotide => 5-Carboxyamino-1-(5-phospho-D-ribosyl)imidazole. Reaction R07404. No gene is listed for this step.
Step 7: 5-Carboxyamino-1-(5-phospho-D-ribosyl)imidazole <=> 1-(5-Phospho-D-ribosyl)-5-amino-4-imidazolecarboxylate. Reaction R07405. No gene is listed for this step.
- Alternative to steps 6-7: Aminoimidazole ribotide <=> 1-(5-Phospho-D-ribosyl)-5-amino-4-imidazolecarboxylate. 1-(5-Phospho-D-ribosyl)-5-amino-4-imidazolecarboxylate <=> Aminoimidazole ribotide + CO2 (R04209, EC 4.1.1.21). Catalysed by phosphoribosylaminoimidazole carboxylase / phosphoribosylaminoimidazole-succinocarboxamide synthase: paics (133405976).
Step 8: 1-(5-Phospho-D-ribosyl)-5-amino-4-imidazolecarboxylate <=> 1-(5'-Phosphoribosyl)-5-amino-4-(N-succinocarboxamide)-imidazole. ATP + 1-(5-Phospho-D-ribosyl)-5-amino-4-imidazolecarboxylate + L-Aspartate <=> ADP + Orthophosphate + 1-(5'-Phosphoribosyl)-5-amino-4-(N-succinocarboxamide)-imidazole (R04591, EC 6.3.2.6). Catalysed by phosphoribosylaminoimidazole carboxylase / phosphoribosylaminoimidazole-succinocarboxamide synthase: paics.
Step 9: 1-(5'-Phosphoribosyl)-5-amino-4-(N-succinocarboxamide)-imidazole <=> 1-(5'-Phosphoribosyl)-5-amino-4-imidazolecarboxamide. 1-(5'-Phosphoribosyl)-5-amino-4-(N-succinocarboxamide)-imidazole <=> Fumarate + 1-(5'-Phosphoribosyl)-5-amino-4-imidazolecarboxamide (R04559, EC 4.3.2.2). Catalysed by adenylosuccinate lyase: adsl (133414747).
Step 10: 1-(5'-Phosphoribosyl)-5-amino-4-imidazolecarboxamide => 1-(5'-Phosphoribosyl)-5-formamido-4-imidazolecarboxamide. 10-Formyltetrahydrofolate + 1-(5'-Phosphoribosyl)-5-amino-4-imidazolecarboxamide <=> Tetrahydrofolate + 1-(5'-Phosphoribosyl)-5-formamido-4-imidazolecarboxamide (R04560, EC 2.1.2.3). Catalysed by phosphoribosylaminoimidazolecarboxamide formyltransferase / IMP cyclohydrolase: atic (133416605).
Step 11: 1-(5'-Phosphoribosyl)-5-formamido-4-imidazolecarboxamide <=> IMP. IMP + H2O <=> 1-(5'-Phosphoribosyl)-5-formamido-4-imidazolecarboxamide (R01127, EC 3.5.4.10). Catalysed by phosphoribosylaminoimidazolecarboxamide formyltransferase / IMP cyclohydrolase: atic.

[Adenine ribonucleotide degradation, AMP => Urate (module M00958, complete in this genome)]
Step 1: AMP => IMP. AMP + H2O <=> IMP + Ammonia (R00181, EC 3.5.4.6). Catalysed by AMP deaminase: ampd1 (133399943), ampd2b (133400446), ampd3b (133403377), 133408346.
Step 2: IMP => Inosine. IMP + H2O <=> Inosine + Orthophosphate (R01126, EC 3.1.3.5). Catalysed by 5'-nucleotidase: nt5c1aa (133395702), 133402861, nt5c2b (133404121), 133412392, nt5c2l1 (133413970), 133416639, 133417837; 5'-nucleotidase: nt5e (133412594).
Step 3: From the substrate of step 1: AMP => Adenosine. AMP + H2O <=> Adenosine + Orthophosphate (R00183, EC 3.1.3.5). Catalysed by 5'-nucleotidase: nt5c1aa, 133402861, nt5c2b, 133412392, nt5c2l1, 133416639, 133417837; 5'-nucleotidase: nt5e.
Step 4: Adenosine => Inosine. Adenosine + H2O <=> Inosine + Ammonia (R01560, EC 3.5.4.4). Catalysed by adenosine deaminase: ada (133401166); purine-nucleoside/S-methyl-5'-thioadenosine phosphorylase / adenosine deaminase: lacc1 (133410993); adenosine deaminase CECR1: ada2b (133397026), 133402512.
Step 5: Inosine <=> Hypoxanthine. Inosine + Orthophosphate <=> Hypoxanthine + alpha-D-Ribose 1-phosphate (R01863, EC 2.4.2.1). Catalysed by purine-nucleoside phosphorylase: pnp5a (133397640), pnp6 (133402659), pnp4a (133408647), 133411812; purine-nucleoside/S-methyl-5'-thioadenosine phosphorylase / adenosine deaminase: lacc1.
Step 6: Hypoxanthine => Xanthine. Hypoxanthine + NAD+ + H2O <=> Xanthine + NADH + H+ (R01768, EC 1.17.1.4). Catalysed by xanthine dehydrogenase/oxidase: xdh (133406575). Alternatively: Hypoxanthine + Oxygen + H2O <=> Xanthine + Hydrogen peroxide (R01769, EC 1.17.3.2). Catalysed by xanthine dehydrogenase/oxidase: xdh.
Step 7: Xanthine => Urate. Xanthine + NAD+ + H2O <=> Urate + NADH + H+ (R02103, EC 1.17.1.4). Catalysed by xanthine dehydrogenase/oxidase: xdh. Alternatively: Xanthine + H2O + Oxygen <=> Urate + Hydrogen peroxide (R02107, EC 1.17.3.2). Catalysed by xanthine dehydrogenase/oxidase: xdh.

[Adenine ribonucleotide biosynthesis, IMP => ADP,ATP (module M00049, complete in this genome)]
Step 1: IMP => N6-(1,2-Dicarboxyethyl)-AMP. GTP + IMP + L-Aspartate <=> GDP + Orthophosphate + N6-(1,2-Dicarboxyethyl)-AMP (R01135, EC 6.3.4.4). Catalysed by adenylosuccinate synthase: adss2 (133409635), adss1 (133412742), adss2l (133415801).
Step 2: N6-(1,2-Dicarboxyethyl)-AMP => AMP. N6-(1,2-Dicarboxyethyl)-AMP <=> Fumarate + AMP (R01083, EC 4.3.2.2). Catalysed by adenylosuccinate lyase: adsl.
Step 3: AMP <=> ADP. ATP + AMP <=> 2 ADP (R00127, EC 2.7.4.3). Catalysed by adenylate kinase: ak2 (133395396), ak8 (133400491), ak4 (133406588), ak5 (133411602), 133413058, ak1 (133414106), 133416959; adenylate kinase: ak6 (133400486); adenylate/nucleoside-diphosphate kinase: ak9 (133416711). Alternatively: Nucleoside triphosphate + AMP <=> NDP + ADP (R00333, EC 2.7.4.10). Catalysed by nucleoside-triphosphate--adenylate kinase: ak3 (133414253).
Step 4: ADP <=> ATP. ATP + NDP <=> ADP + Nucleoside triphosphate (R00331, EC 2.7.4.6). Catalysed by nucleoside-diphosphate kinase: 133395154, nme7 (133405855), nme3 (133414766), nme4 (133415110), nme6 (133416987); adenylate/nucleoside-diphosphate kinase: ak9.

[Guanine ribonucleotide biosynthesis, IMP => GDP,GTP (module M00050, complete in this genome)]
Step 1: IMP => Xanthosine 5'-phosphate. IMP + NAD+ + H2O <=> Xanthosine 5'-phosphate + NADH + H+ (R01130, EC 1.1.1.205). Catalysed by IMP dehydrogenase: impdh1b (133397254), impdh1a (133403139), impdh2 (133404422).
Step 2: Xanthosine 5'-phosphate => GMP. ATP + Xanthosine 5'-phosphate + Ammonia <=> AMP + Diphosphate + GMP (R01230, EC 6.3.5.2). Catalysed by GMP synthase (glutamine-hydrolysing): gmps (133405301). Alternatively: ATP + Xanthosine 5'-phosphate + L-Glutamine + H2O <=> AMP + Diphosphate + GMP + L-Glutamate (R01231, EC 6.3.5.2). Catalysed by GMP synthase (glutamine-hydrolysing): gmps.
Step 3: GMP <=> GDP. ATP + GMP <=> ADP + GDP (R00332, EC 2.7.4.8). Catalysed by guanylate kinase: guk1b (133405900), guk1a (133411197).
Step 4: GDP <=> GTP. ATP + GDP <=> ADP + GTP (R00330, EC 2.7.4.6). Catalysed by nucleoside-diphosphate kinase: 133395154, nme7, nme3, nme4, nme6; adenylate/nucleoside-diphosphate kinase: ak9.

[Guanine ribonucleotide degradation, GMP => Urate (module M00959, complete in this genome)]
Step 1: GMP => Guanosine. GMP + H2O <=> Guanosine + Orthophosphate (R01227, EC 3.1.3.5). Catalysed by 5'-nucleotidase: nt5c1aa, 133402861, nt5c2b, 133412392, nt5c2l1, 133416639, 133417837; 5'-nucleotidase: nt5e.
Step 2: Guanosine <=> Guanine. Guanosine + Orthophosphate <=> Guanine + alpha-D-Ribose 1-phosphate (R02147, EC 2.4.2.1). Catalysed by purine-nucleoside phosphorylase: pnp5a, pnp6, pnp4a, 133411812; purine-nucleoside/S-methyl-5'-thioadenosine phosphorylase / adenosine deaminase: lacc1.
Step 3: Guanine => Xanthine. Guanine + H2O <=> Xanthine + Ammonia (R01676, EC 3.5.4.3). Catalysed by guanine deaminase: gda (133400035).
Step 4: Xanthine => Urate. Reaction R02103 (xdh), as in step 7 of module M00958. Alternatively: Reaction R02107 (xdh), as in step 7 of module M00958.

[Deoxyribonucleotide biosynthesis, ADP/GDP/CDP/UDP => dATP/dGTP/dCTP/dUTP (module M00053, complete in this genome)]
Step 1: ADP => dADP. dADP + Thioredoxin disulfide + H2O <=> Thioredoxin + ADP (R02017, EC 1.17.4.1). Catalysed by ribonucleoside-diphosphate reductase subunit M1: rrm1 (133405267); ribonucleoside-diphosphate reductase subunit M2: rrm2b (133395511), 133416817, 133416818.
Step 2: dADP <=> dATP. ATP + dADP <=> ADP + dATP (R01137, EC 2.7.4.6). Catalysed by nucleoside-diphosphate kinase: 133395154, nme7, nme3, nme4, nme6; adenylate/nucleoside-diphosphate kinase: ak9.
Step 3: New starting compound: GDP => dGDP. dGDP + Thioredoxin disulfide + H2O <=> GDP + Thioredoxin (R02019, EC 1.17.4.1). Catalysed by ribonucleoside-diphosphate reductase subunit M1: rrm1; ribonucleoside-diphosphate reductase subunit M2: rrm2b, 133416817, 133416818.
Step 4: dGDP <=> dGTP. ATP + dGDP <=> ADP + dGTP (R01857, EC 2.7.4.6). Catalysed by nucleoside-diphosphate kinase: 133395154, nme7, nme3, nme4, nme6; adenylate/nucleoside-diphosphate kinase: ak9.
Step 5: New starting compound: CDP => dCDP. dCDP + Thioredoxin disulfide + H2O <=> Thioredoxin + CDP (R02024, EC 1.17.4.1). Catalysed by ribonucleoside-diphosphate reductase subunit M1: rrm1; ribonucleoside-diphosphate reductase subunit M2: rrm2b, 133416817, 133416818.
Step 6: dCDP => dCTP. ATP + dCDP <=> ADP + dCTP (R02326, EC 2.7.4.6). Catalysed by nucleoside-diphosphate kinase: 133395154, nme7, nme3, nme4, nme6; adenylate/nucleoside-diphosphate kinase: ak9.
Step 7: New starting compound: UDP => dUDP. dUDP + Thioredoxin disulfide + H2O <=> Thioredoxin + UDP (R02018, EC 1.17.4.1). Catalysed by ribonucleoside-diphosphate reductase subunit M1: rrm1; ribonucleoside-diphosphate reductase subunit M2: rrm2b, 133416817, 133416818.
Step 8: dUDP => dUTP. ATP + dUDP <=> ADP + dUTP (R02331, EC 2.7.4.6). Catalysed by nucleoside-diphosphate kinase: 133395154, nme7, nme3, nme4, nme6; adenylate/nucleoside-diphosphate kinase: ak9.

[Purine degradation, xanthine => urea (module M00546, partly present)]
Step 1: Xanthine => Urate. Reaction R02103 (xdh), as in step 7 of module M00958. Alternatively: Reaction R02107 (xdh), as in step 7 of module M00958.
Step 2: Urate => 5-Hydroxyisourate. Urate + Oxygen + H2O <=> 5-Hydroxyisourate + Hydrogen peroxide (R02106, EC 1.7.3.3). Catalysed by urate oxidase: uox (133406414).
Step 3: 5-Hydroxyisourate => 5-Hydroxy-2-oxo-4-ureido-2,5-dihydro-1H-imidazole-5-carboxylate. 5-Hydroxyisourate + H2O <=> 5-Hydroxy-2-oxo-4-ureido-2,5-dihydro-1H-imidazole-5-carboxylate (R06601, EC 3.5.2.17). Catalysed by 5-hydroxyisourate hydrolase: 133402924, uraha (133415200).
Step 4: 5-Hydroxy-2-oxo-4-ureido-2,5-dihydro-1H-imidazole-5-carboxylate => (S)-Allantoin. Reaction R06604. No gene is listed for this step.
Step 5: (S)-Allantoin <=> Allantoate. (S)-Allantoin + H2O <=> Allantoate (R02425, EC 3.5.2.5). Catalysed by allantoinase: zgc:103559 (133406519).
Step 6: Allantoate <=> Urea. Reaction R02422. No gene is listed for this step.

[Further reactions]
- D-Ribose 5-phosphate => 5-Phospho-alpha-D-ribose 1-diphosphate. ATP + D-Ribose 5-phosphate <=> AMP + 5-Phospho-alpha-D-ribose 1-diphosphate (R01049, EC 2.7.6.1). Catalysed by ribose-phosphate pyrophosphokinase: prps1b (133407662), 133412410.
- 1-(5'-Phosphoribosyl)-5-amino-4-imidazolecarboxamide <=> 5-Amino-4-imidazolecarboxyamide. 1-(5'-Phosphoribosyl)-5-amino-4-imidazolecarboxamide + Diphosphate <=> 5-Amino-4-imidazolecarboxyamide + 5-Phospho-alpha-D-ribose 1-diphosphate (R04378, EC 2.4.2.7). Catalysed by adenine phosphoribosyltransferase: aprt (133410036).
- Hypoxanthine => IMP. IMP + Diphosphate <=> Hypoxanthine + 5-Phospho-alpha-D-ribose 1-diphosphate (R01132, EC 2.4.2.8). Catalysed by hypoxanthine phosphoribosyltransferase: 133402622, hprt1 (133407867).
- Adenine <=> Deoxyadenosine. Deoxyadenosine + Orthophosphate <=> Adenine + 2-Deoxy-D-ribose 1-phosphate (R02557, EC 2.4.2.1). Catalysed by purine-nucleoside phosphorylase: pnp5a, pnp6, pnp4a, 133411812.
- Deoxyadenosine => dAMP. ATP + Deoxyadenosine <=> ADP + dAMP (R02089, EC 2.7.1.76). Catalysed by deoxycitidine/deoxyadenosine/deoxyguanosine kinase: dck (133413795), 133416397.
- dAMP <=> dADP. ATP + dAMP <=> ADP + dADP (R01547, EC 2.7.4.3). Catalysed by adenylate kinase: ak2, ak8, ak4, ak5, 133413058, ak1, 133416959; adenylate kinase: ak6; adenylate/nucleoside-diphosphate kinase: ak9.
- dAMP <=> Deoxyadenosine. dAMP + H2O <=> Deoxyadenosine + Orthophosphate (R02088, EC 3.1.3.5, 3.1.3.89). Catalysed by 5'-nucleotidase: nt5c1aa, 133402861, nt5c2b, 133412392, nt5c2l1, 133416639, 133417837; 5'-deoxynucleotidase: hddc2 (133416927); 5'-nucleotidase: nt5e.
- Deoxyadenosine => Deoxyinosine. Deoxyadenosine + H2O <=> Deoxyinosine + Ammonia (R02556, EC 3.5.4.4). Catalysed by adenosine deaminase: ada; adenosine deaminase CECR1: ada2b, 133402512.
- Deoxyinosine <=> Hypoxanthine. Deoxyinosine + Orthophosphate <=> Hypoxanthine + 2-Deoxy-D-ribose 1-phosphate (R02748, EC 2.4.2.1). Catalysed by purine-nucleoside phosphorylase: pnp5a, pnp6, pnp4a, 133411812.
- Adenine => 8-Hydroxyadenine. Adenine + NAD+ + H2O <=> 8-Hydroxyadenine + NADH + H+ (R12987, EC 1.17.1.4). Catalysed by xanthine dehydrogenase/oxidase: xdh.
- 8-Hydroxyadenine => 2,8-Dihydroxyadenine. 8-Hydroxyadenine + NAD+ + H2O <=> 2,8-Dihydroxyadenine + NADH + H+ (R12988, EC 1.17.1.4). Catalysed by xanthine dehydrogenase/oxidase: xdh.
- 8-Hydroxyadenine => 2,8-Dihydroxyadenine. 8-Hydroxyadenine + H2O + Oxygen <=> 2,8-Dihydroxyadenine + Hydrogen peroxide (R12990, EC 1.17.3.2). Catalysed by xanthine dehydrogenase/oxidase: xdh.
- Adenine => 8-Hydroxyadenine. Adenine + H2O + Oxygen <=> 8-Hydroxyadenine + Hydrogen peroxide (R12989, EC 1.17.3.2). Catalysed by xanthine dehydrogenase/oxidase: xdh.
- AMP <=> Adenine. AMP + Diphosphate <=> Adenine + 5-Phospho-alpha-D-ribose 1-diphosphate (R00190, EC 2.4.2.7). Catalysed by adenine phosphoribosyltransferase: aprt.
- Adenosine <=> AMP. ATP + Adenosine <=> ADP + AMP (R00185, EC 2.7.1.20). Catalysed by adenosine kinase: 133395208, adka (133409859).
- Adenosine <=> Adenine. Adenosine + Orthophosphate <=> Adenine + alpha-D-Ribose 1-phosphate (R01561, EC 2.4.2.1). Catalysed by purine-nucleoside phosphorylase: pnp5a, pnp6, pnp4a, 133411812; purine-nucleoside/S-methyl-5'-thioadenosine phosphorylase / adenosine deaminase: lacc1.
- Xanthine => Xanthosine 5'-phosphate. Xanthosine 5'-phosphate + Diphosphate <=> Xanthine + 5-Phospho-alpha-D-ribose 1-diphosphate (R02142, EC 2.4.2.8). Catalysed by hypoxanthine phosphoribosyltransferase: 133402622, hprt1.
- Xanthosine 5'-phosphate => Xanthosine. Xanthosine 5'-phosphate + H2O <=> Xanthosine + Orthophosphate (R02719, EC 3.1.3.5). Catalysed by 5'-nucleotidase: nt5c1aa, 133402861, nt5c2b, 133412392, nt5c2l1, 133416639, 133417837; 5'-nucleotidase: nt5e.
- Xanthosine <=> Xanthine. Xanthosine + Orthophosphate <=> Xanthine + alpha-D-Ribose 1-phosphate (R02297, EC 2.4.2.1). Catalysed by purine-nucleoside phosphorylase: pnp5a, pnp6, pnp4a, 133411812.
- ADP => AMP. ADP + H2O <=> AMP + Orthophosphate (R00122, EC 3.6.1.5). Catalysed by apyrase: entpd3 (133402018), entpd1 (133417901).
- P1,P4-Bis(5'-adenosyl)tetraphosphate => ATP. P1,P4-Bis(5'-adenosyl)tetraphosphate + H2O <=> ATP + AMP (R00184, EC 3.6.1.17). Catalysed by bis(5'-nucleosidyl)-tetraphosphatase: nudt2 (133408290).
- ATP => ADP. ATP + H2O <=> ADP + Orthophosphate (R00086, EC 3.6.1.15, 3.6.1.5, 3.6.1.-). Catalysed by adenosinetriphosphatase: 133413920; apyrase: entpd3, entpd1; nucleoside-triphosphatase: ntpcr (133409810).
- ATP => AMP. ATP + H2O <=> AMP + Diphosphate (R00087, EC 3.6.1.9). Catalysed by ectonucleotide pyrophosphatase/phosphodiesterase family member 1/3: 133395464, enpp1 (133417218).
- ATP => 3',5'-Cyclic AMP. ATP <=> 3',5'-Cyclic AMP + Diphosphate (R00089, EC 4.6.1.1). Catalysed by adenylate cyclase 1: adcy1a (133406201), 133411174; adenylate cyclase 2: adcy2b (133395411), adcy2a (133401813); adenylate cyclase 3: adcy3a (133401105), 133417375; adenylate cyclase 5: adcy5 (133410263); adenylate cyclase 6: 133409526, 133412062; adenylate cyclase 7: adcy7 (133397769); adenylate cyclase 8: adcy8 (133411300), si:dkey-206f10.1 (133417224); adenylate cyclase 9: adcy9a (133403587), 133414441.
- 3',5'-Cyclic AMP => AMP. 3',5'-Cyclic AMP + H2O <=> AMP (R00191, EC 3.1.4.17, 3.1.4.53). Catalysed by cAMP-specific phosphodiesterase 4: pde4d (133399896), 133404118, 133406187, pde4ba (133406581), pde4ca (133411586), 133412123, pde4a (133415373); cGMP-inhibited 3',5'-cyclic phosphodiesterase B: pde3b (133399361); dual 3',5'-cyclic-AMP and -GMP phosphodiesterase 11: pde11al (133402167), pde11a (133410935); calcium/calmodulin-dependent 3',5'-cyclic nucleotide phosphodiesterase: 133408593, pde1a (133410496), pde1cb (133411455); cGMP-dependent 3',5'-cyclic phosphodiesterase: pde2a (133404987); high affinity cAMP-specific 3',5'-cyclic phosphodiesterase 7: pde7a (133396216), 133417244; high affinity cAMP-specific and IBMX-insensitive 3',5'-cyclic phosphodiesterase 8: pde8a (133399329), pde8b (133413808); cAMP and cAMP-inhibited cGMP 3',5'-cyclic phosphodiesterase 10: pde10a (133409617); cGMP-inhibited 3',5'-cyclic phosphodiesterase A: 133402470, 133405469.
- GMP => IMP. IMP + Ammonia + NADP+ <=> GMP + NADPH + H+ (R01134, EC 1.7.1.7). Catalysed by GMP reductase: gmpr (133395498), gmpr2 (133397714).
- Guanine => GMP. GMP + Diphosphate <=> Guanine + 5-Phospho-alpha-D-ribose 1-diphosphate (R01229, EC 2.4.2.8). Catalysed by hypoxanthine phosphoribosyltransferase: 133402622, hprt1.
- GDP => GMP. GDP + H2O <=> GMP + Orthophosphate (R00328, EC 3.6.1.5, 3.6.1.6). Catalysed by apyrase: entpd3, entpd1; ectonucleoside triphosphate diphosphohydrolase 5/6: entpd5a (133412652), 133416688; soluble calcium-activated nucleotidase 1: cant1b (133403533), cant1a (133414937); ectonucleoside triphosphate diphosphohydrolase 4: entpd4 (133400033).
- dGTP => dGMP. dGTP + H2O <=> dGMP + Diphosphate (R01855, EC 3.6.1.-). Catalysed by XTP/dITP diphosphohydrolase: itpa (133406687).
- dGMP <=> Deoxyguanosine. dGMP + H2O <=> Deoxyguanosine + Orthophosphate (R01968, EC 3.1.3.5, 3.1.3.89). Catalysed by 5'-nucleotidase: nt5c1aa, 133402861, nt5c2b, 133412392, nt5c2l1, 133416639, 133417837; 5'-deoxynucleotidase: hddc2; 5'-nucleotidase: nt5e.
- Deoxyguanosine <=> dGMP. ATP + Deoxyguanosine <=> ADP + dGMP (R01967, EC 2.7.1.113). Catalysed by deoxycitidine/deoxyadenosine/deoxyguanosine kinase: dck, 133416397; deoxyguanosine kinase: dguok (133400518).
- dGMP <=> dGDP. ATP + dGMP <=> ADP + dGDP (R02090, EC 2.7.4.8). Catalysed by guanylate kinase: guk1b, guk1a.
- N6-Succino-2-amino-2'-deoxyadenylate => dZMP. N6-Succino-2-amino-2'-deoxyadenylate <=> dZMP + Fumarate (R12851, EC 4.3.2.2). Catalysed by adenylosuccinate lyase: adsl.
- dZMP => dZDP. dZMP + ATP <=> dZDP + ADP (R12852, EC 2.7.4.8). Catalysed by guanylate kinase: guk1b, guk1a.
- dZDP => dZTP. dZDP + ATP <=> dZTP + ADP (R12853, EC 2.7.4.6). Catalysed by nucleoside-diphosphate kinase: 133395154, nme7, nme3, nme4, nme6.
- Deoxyguanosine <=> Guanine. Deoxyguanosine + Orthophosphate <=> Guanine + 2-Deoxy-D-ribose 1-phosphate (R01969, EC 2.4.2.1). Catalysed by purine-nucleoside phosphorylase: pnp5a, pnp6, pnp4a, 133411812.
- GTP => GDP. GTP + H2O <=> GDP + Orthophosphate (R00335, EC 3.6.1.5). Catalysed by apyrase: entpd3, entpd1.
- GTP => GMP. GTP + H2O <=> GMP + Diphosphate (R00426, EC 3.6.1.9). Catalysed by ectonucleotide pyrophosphatase/phosphodiesterase family member 1/3: 133395464, enpp1.
- Guanosine 3'-diphosphate 5'-triphosphate <=> Guanosine 3',5'-bis(diphosphate). Guanosine 3'-diphosphate 5'-triphosphate + H2O <=> Guanosine 3',5'-bis(diphosphate) + Orthophosphate (R03409, EC 3.6.1.11). Catalysed by exopolyphosphatase: prune1 (133413016).
- Guanosine 3',5'-bis(diphosphate) <=> GDP. Guanosine 3',5'-bis(diphosphate) + H2O <=> GDP + Diphosphate (R00336, EC 3.1.7.2). Catalysed by guanosine-3',5'-bis(diphosphate) 3'-pyrophosphohydrolase: hddc3 (133395393).
- GTP => 3',5'-Cyclic GMP. GTP <=> 3',5'-Cyclic GMP + Diphosphate (R00434, EC 4.6.1.1, 4.6.1.2). Catalysed by guanylate cyclase, other: 133402119, 133407877; adenylate cyclase 1: adcy1a, 133411174; adenylate cyclase 2: adcy2b, adcy2a; adenylate cyclase 3: adcy3a, 133417375; adenylate cyclase 5: adcy5; adenylate cyclase 6: 133409526, 133412062; adenylate cyclase 7: adcy7; adenylate cyclase 8: adcy8, si:dkey-206f10.1; adenylate cyclase 9: adcy9a, 133414441; guanylate cyclase soluble subunit alpha: gucy1a1 (133403596), gucy1a2 (133405269); guanylate cyclase soluble subunit beta: gucy1b1 (133403594); heat-stable enterotoxin receptor: gucy2cb (133395272), gucy2ca (133415352); guanylate cyclase 2D/E: 133397874; guanylate cyclase 2F: gc2 (133397777), gucy2f (133404847); atrial natriuretic peptide receptor 1: npr1b (133412618); atrial natriuretic peptide receptor 2: 133398106, 133406514, npr2 (133413604); guanylate cyclase 2G: gucy2g (133395266).
- 3',5'-Cyclic GMP => GMP. 3',5'-Cyclic GMP + H2O <=> GMP (R01234, EC 3.1.4.17, 3.1.4.35). Catalysed by rod cGMP-specific 3',5'-cyclic phosphodiesterase subunit alpha: pde6a (133407854); cGMP-inhibited 3',5'-cyclic phosphodiesterase B: pde3b; dual 3',5'-cyclic-AMP and -GMP phosphodiesterase 11: pde11al, pde11a; calcium/calmodulin-dependent 3',5'-cyclic nucleotide phosphodiesterase: 133408593, pde1a, pde1cb; rod cGMP-specific 3',5'-cyclic phosphodiesterase subunit beta: pde6b (133413595); cone cGMP-specific 3',5'-cyclic phosphodiesterase subunit alpha': pde6c (133395161); retinal rod rhodopsin-sensitive cGMP 3',5'-cyclic phosphodiesterase subunit delta: pde6d (133406750); high affinity cGMP-specific 3',5'-cyclic phosphodiesterase 9: 133404074, pde9ac (133404914), si:dkey-219c10.4 (133410664); cGMP-specific 3',5'-cyclic phosphodiesterase: pde5ab (133397845); cGMP-dependent 3',5'-cyclic phosphodiesterase: pde2a; cAMP and cAMP-inhibited cGMP 3',5'-cyclic phosphodiesterase 10: pde10a; cGMP-inhibited 3',5'-cyclic phosphodiesterase A: 133402470, 133405469.
- GTP => P1,P4-Bis(5'-guanosyl) tetraphosphate. P1,P4-Bis(5'-guanosyl) tetraphosphate + H2O <=> GTP + GMP (R01232, EC 3.6.1.17). Catalysed by bis(5'-nucleosidyl)-tetraphosphatase: nudt2.
- P1,P3-Bis(5'-adenosyl) triphosphate => ADP. P1,P3-Bis(5'-adenosyl) triphosphate + H2O <=> ADP + AMP (R00187, EC 3.6.1.29). Catalysed by bis(5'-adenosyl)-triphosphatase: fhit (133408842); ectonucleotide pyrophosphatase/phosphodiesterase family member 4: enpp4 (133410204).
- ITP => IDP. ITP + H2O <=> IDP + Orthophosphate (R00719, EC 3.6.1.5). Catalysed by apyrase: entpd3, entpd1.
- IDP <=> ITP. ATP + IDP <=> ADP + ITP (R00722, EC 2.7.4.6). Catalysed by nucleoside-diphosphate kinase: 133395154, nme7, nme3, nme4, nme6; adenylate/nucleoside-diphosphate kinase: ak9.
- ITP => IMP. ITP + H2O <=> IMP + Diphosphate (R00720, EC 3.6.1.66). Catalysed by XTP/dITP diphosphohydrolase: itpa.
- IDP => IMP. IDP + H2O <=> IMP + Orthophosphate (R00961, EC 3.6.1.5, 3.6.1.6, 3.6.1.64). Catalysed by apyrase: entpd3, entpd1; ectonucleoside triphosphate diphosphohydrolase 5/6: entpd5a, 133416688; soluble calcium-activated nucleotidase 1: cant1b, cant1a; ectonucleoside triphosphate diphosphohydrolase 4: entpd4; U8 snoRNA-decapping enzyme: zgc:103759 (133406554).
- ADP-ribose => D-Ribose 5-phosphate. ADP-ribose + H2O <=> AMP + D-Ribose 5-phosphate (R01054, EC 3.6.1.13, 3.6.1.53). Catalysed by manganese-dependent ADP-ribose/CDP-alcohol diphosphatase: adprm (133417958); ADP-ribose diphosphatase / 8-oxo-dGDP phosphatase / ADP-D-ribose pyrophosphorylase: nudt5 (133397312); ADP-ribose diphosphatase: nudt9 (133414875).
- alpha-D-Ribose 1-phosphate <=> D-Ribose 5-phosphate (R01057, EC 5.4.2.2, 5.4.2.7). Catalysed by phosphoglucomutase: pgm1 (133406671), 133411615; phosphoglucomutase / phosphopentomutase: pgm2 (133403962).
- P1,P4-Bis(5'-xanthosyl) tetraphosphate => XTP. P1,P4-Bis(5'-xanthosyl) tetraphosphate + H2O <=> XTP + Xanthosine 5'-phosphate (R02805, EC 3.6.1.17). Catalysed by bis(5'-nucleosidyl)-tetraphosphatase: nudt2.
- XTP => Xanthosine 5'-phosphate. XTP + H2O <=> Xanthosine 5'-phosphate + Diphosphate (R02720, EC 3.6.1.66). Catalysed by XTP/dITP diphosphohydrolase: itpa.
- dIDP <=> dITP. ATP + dIDP <=> ADP + dITP (R03530, EC 2.7.4.6). Catalysed by nucleoside-diphosphate kinase: 133395154, nme7, nme3, nme4, nme6; adenylate/nucleoside-diphosphate kinase: ak9.
- dITP => 2'-Deoxyinosine 5'-phosphate. dITP + H2O <=> 2'-Deoxyinosine 5'-phosphate + Diphosphate (R03531, EC 3.6.1.66). Catalysed by XTP/dITP diphosphohydrolase: itpa.
- dIDP => 2'-Deoxyinosine 5'-phosphate. dIDP + H2O <=> 2'-Deoxyinosine 5'-phosphate + Orthophosphate (R10235, EC 3.6.1.64). Catalysed by U8 snoRNA-decapping enzyme: zgc:103759.
- Sulfate => Adenylyl sulfate. ATP + Sulfate <=> Diphosphate + Adenylyl sulfate (R00529, EC 2.7.7.4). Catalysed by 3'-phosphoadenosine 5'-phosphosulfate synthase: papss1 (133404405), 133410123.
- Adenylyl sulfate => 3'-Phosphoadenylyl sulfate. ATP + Adenylyl sulfate <=> ADP + 3'-Phosphoadenylyl sulfate (R00509, EC 2.7.1.25). Catalysed by 3'-phosphoadenosine 5'-phosphosulfate synthase: papss1, 133410123.

[Modules complete in this genome]
- De novo purine biosynthesis, PRPP + glutamine => IMP (M00048)
- Adenine ribonucleotide biosynthesis, IMP => ADP,ATP (M00049)
- Guanine ribonucleotide biosynthesis, IMP => GDP,GTP (M00050)
- Deoxyribonucleotide biosynthesis, ADP/GDP/CDP/UDP => dATP/dGTP/dCTP/dUTP (M00053)
- PRPP biosynthesis, ribose-5P => PRPP (M00005)
- Guanine ribonucleotide degradation, GMP => Urate (M00959)
- Adenine ribonucleotide degradation, AMP => Urate (M00958)
